A KEGG organism pathway
Organism: Paenibacillus polymyxa CR1 (Prokaryotes > Bacteria > Bacilli > Paenibacillus)
The steps and any description are KEGG's general ones. This genome's genes are matched to them by orthology.

Reaction sequence 1
(1) 5-Phospho-alpha-D-ribose 1-diphosphate + L-Glutamine => 5-Phosphoribosylamine. 5-Phosphoribosylamine + Diphosphate + L-Glutamate <=> L-Glutamine + 5-Phospho-alpha-D-ribose 1-diphosphate + H2O (R01072, EC 2.4.2.14). Catalysed by amidophosphoribosyltransferase: X809_03795.
(2) 5-Phosphoribosylamine => 5'-Phosphoribosylglycinamide. ATP + 5-Phosphoribosylamine + Glycine <=> ADP + Orthophosphate + 5'-Phosphoribosylglycinamide (R04144, EC 6.3.4.13). Catalysed by phosphoribosylamine---glycine ligase: X809_03815.
(3) 5'-Phosphoribosylglycinamide => 5'-Phosphoribosyl-N-formylglycinamide. 10-Formyltetrahydrofolate + 5'-Phosphoribosylglycinamide <=> Tetrahydrofolate + 5'-Phosphoribosyl-N-formylglycinamide (R04325, EC 2.1.2.2). Catalysed by phosphoribosylglycinamide formyltransferase 1: X809_03805. Alternatively: Formate + ATP + 5'-Phosphoribosylglycinamide <=> ADP + Orthophosphate + 5'-Phosphoribosyl-N-formylglycinamide (R06974, EC 6.3.1.21). Catalysed by phosphoribosylglycinamide formyltransferase 2: purT (X809_30505).
(4) 5'-Phosphoribosyl-N-formylglycinamide => 2-(Formamido)-N1-(5'-phosphoribosyl)acetamidine. ATP + 5'-Phosphoribosyl-N-formylglycinamide + L-Glutamine + H2O <=> ADP + Orthophosphate + 2-(Formamido)-N1-(5'-phosphoribosyl)acetamidine + L-Glutamate (R04463, EC 6.3.5.3). Catalysed by phosphoribosylformylglycinamidine synthase subunit PurS: X809_03780; phosphoribosylformylglycinamidine synthase subunit PurQ / glutaminase: X809_03785; phosphoribosylformylglycinamidine synthase subunit PurL: X809_03790.
(5) 2-(Formamido)-N1-(5'-phosphoribosyl)acetamidine => Aminoimidazole ribotide. ATP + 2-(Formamido)-N1-(5'-phosphoribosyl)acetamidine <=> ADP + Orthophosphate + Aminoimidazole ribotide (R04208, EC 6.3.3.1). Catalysed by phosphoribosylformylglycinamidine cyclo-ligase: X809_03800.
(6) Aminoimidazole ribotide => 5-Carboxyamino-1-(5-phospho-D-ribosyl)imidazole. ATP + Aminoimidazole ribotide + HCO3- <=> ADP + Orthophosphate + 5-Carboxyamino-1-(5-phospho-D-ribosyl)imidazole (R07404, EC 6.3.4.18). Catalysed by 5-(carboxyamino)imidazole ribonucleotide synthase: X809_03765.
(7) 5-Carboxyamino-1-(5-phospho-D-ribosyl)imidazole <=> 1-(5-Phospho-D-ribosyl)-5-amino-4-imidazolecarboxylate (R07405, EC 5.4.99.18). Catalysed by 5-(carboxyamino)imidazole ribonucleotide mutase: X809_03760.
(8) 1-(5-Phospho-D-ribosyl)-5-amino-4-imidazolecarboxylate <=> 1-(5'-Phosphoribosyl)-5-amino-4-(N-succinocarboxamide)-imidazole. ATP + 1-(5-Phospho-D-ribosyl)-5-amino-4-imidazolecarboxylate + L-Aspartate <=> ADP + Orthophosphate + 1-(5'-Phosphoribosyl)-5-amino-4-(N-succinocarboxamide)-imidazole (R04591, EC 6.3.2.6). Catalysed by phosphoribosylaminoimidazole-succinocarboxamide synthase: X809_03775.
(9) 1-(5'-Phosphoribosyl)-5-amino-4-(N-succinocarboxamide)-imidazole <=> 1-(5'-Phosphoribosyl)-5-amino-4-imidazolecarboxamide. 1-(5'-Phosphoribosyl)-5-amino-4-(N-succinocarboxamide)-imidazole <=> Fumarate + 1-(5'-Phosphoribosyl)-5-amino-4-imidazolecarboxamide (R04559, EC 4.3.2.2). Catalysed by adenylosuccinate lyase: X809_03770.
(10) 1-(5'-Phosphoribosyl)-5-amino-4-imidazolecarboxamide => 1-(5'-Phosphoribosyl)-5-formamido-4-imidazolecarboxamide. 10-Formyltetrahydrofolate + 1-(5'-Phosphoribosyl)-5-amino-4-imidazolecarboxamide <=> Tetrahydrofolate + 1-(5'-Phosphoribosyl)-5-formamido-4-imidazolecarboxamide (R04560, EC 2.1.2.3). Catalysed by phosphoribosylaminoimidazolecarboxamide formyltransferase / IMP cyclohydrolase: purH (X809_03810).
(11) 1-(5'-Phosphoribosyl)-5-formamido-4-imidazolecarboxamide <=> IMP. IMP + H2O <=> 1-(5'-Phosphoribosyl)-5-formamido-4-imidazolecarboxamide (R01127, EC 3.5.4.10). Catalysed by phosphoribosylaminoimidazolecarboxamide formyltransferase / IMP cyclohydrolase: purH.

Reaction sequence 2
(1) IMP => N6-(1,2-Dicarboxyethyl)-AMP. GTP + IMP + L-Aspartate <=> GDP + Orthophosphate + N6-(1,2-Dicarboxyethyl)-AMP (R01135, EC 6.3.4.4). Catalysed by adenylosuccinate synthase: X809_41995.
(2) N6-(1,2-Dicarboxyethyl)-AMP => AMP. N6-(1,2-Dicarboxyethyl)-AMP <=> Fumarate + AMP (R01083, EC 4.3.2.2). Catalysed by adenylosuccinate lyase: X809_03770.
(3) AMP <=> ADP. ATP + AMP <=> 2 ADP (R00127, EC 2.7.4.3). Catalysed by adenylate kinase: X809_38820.
(4) ADP <=> ATP. ATP + NDP <=> ADP + Nucleoside triphosphate (R00331, EC 2.7.4.6). Catalysed by nucleoside-diphosphate kinase: X809_31005.

Reaction sequence 3
(1) ADP => dADP. dADP + Thioredoxin disulfide + H2O <=> Thioredoxin + ADP (R02017, EC 1.17.4.1). Catalysed by ribonucleoside-diphosphate reductase alpha chain: X809_02175, X809_09585; ribonucleoside-diphosphate reductase beta chain: X809_02170, X809_09580.
(2) dADP <=> dATP. ATP + dADP <=> ADP + dATP (R01137, EC 2.7.4.6). Catalysed by nucleoside-diphosphate kinase: X809_31005.
(3) New starting compound: GDP => dGDP. dGDP + Thioredoxin disulfide + H2O <=> GDP + Thioredoxin (R02019, EC 1.17.4.1). Catalysed by ribonucleoside-diphosphate reductase alpha chain: X809_02175, X809_09585; ribonucleoside-diphosphate reductase beta chain: X809_02170, X809_09580.
(4) dGDP <=> dGTP. ATP + dGDP <=> ADP + dGTP (R01857, EC 2.7.4.6). Catalysed by nucleoside-diphosphate kinase: X809_31005.
(5) New starting compound: CDP => dCDP. dCDP + Thioredoxin disulfide + H2O <=> Thioredoxin + CDP (R02024, EC 1.17.4.1). Catalysed by ribonucleoside-diphosphate reductase alpha chain: X809_02175, X809_09585; ribonucleoside-diphosphate reductase beta chain: X809_02170, X809_09580.
(6) dCDP => dCTP. ATP + dCDP <=> ADP + dCTP (R02326, EC 2.7.4.6). Catalysed by nucleoside-diphosphate kinase: X809_31005.
(7) New starting compound: UDP => dUDP. dUDP + Thioredoxin disulfide + H2O <=> Thioredoxin + UDP (R02018, EC 1.17.4.1). Catalysed by ribonucleoside-diphosphate reductase alpha chain: X809_02175, X809_09585; ribonucleoside-diphosphate reductase beta chain: X809_02170, X809_09580.
(8) dUDP => dUTP. ATP + dUDP <=> ADP + dUTP (R02331, EC 2.7.4.6). Catalysed by nucleoside-diphosphate kinase: X809_31005.

Reaction sequence 4 (genes listed for only part of it)
(1) IMP => Xanthosine 5'-phosphate. Reaction R01130. No gene is listed for this step.
(2) Xanthosine 5'-phosphate => GMP. ATP + Xanthosine 5'-phosphate + Ammonia <=> AMP + Diphosphate + GMP (R01230, EC 6.3.5.2). Catalysed by GMP synthase (glutamine-hydrolysing): X809_03665. Alternatively: ATP + Xanthosine 5'-phosphate + L-Glutamine + H2O <=> AMP + Diphosphate + GMP + L-Glutamate (R01231, EC 6.3.5.2). Catalysed by GMP synthase (glutamine-hydrolysing): X809_03665.
(3) GMP <=> GDP. ATP + GMP <=> ADP + GDP (R00332, EC 2.7.4.8). Catalysed by guanylate kinase: X809_31845.
(4) GDP <=> GTP. ATP + GDP <=> ADP + GTP (R00330, EC 2.7.4.6). Catalysed by nucleoside-diphosphate kinase: X809_31005.

Reaction sequence 5 (genes listed for only part of it)
(1) AMP => IMP. Reaction R00181. No gene is listed for this step.
(2) IMP => Inosine. IMP + H2O <=> Inosine + Orthophosphate (R01126, EC 3.1.3.5). Catalysed by 5'-nucleotidase / UDP-sugar diphosphatase: X809_05540.
(3) From the substrate of step 1: AMP => Adenosine. AMP + H2O <=> Adenosine + Orthophosphate (R00183, EC 3.1.3.5). Catalysed by 5'-nucleotidase / UDP-sugar diphosphatase: X809_05540.
(4) Adenosine => Inosine. Adenosine + H2O <=> Inosine + Ammonia (R01560, EC 3.5.4.4). Catalysed by purine-nucleoside/S-methyl-5'-thioadenosine phosphorylase / adenosine deaminase: X809_32635.
(5) Inosine <=> Hypoxanthine. Inosine + Orthophosphate <=> Hypoxanthine + alpha-D-Ribose 1-phosphate (R01863, EC 2.4.2.1). Catalysed by purine-nucleoside phosphorylase: X809_31325; purine-nucleoside phosphorylase: X809_37820; purine-nucleoside/S-methyl-5'-thioadenosine phosphorylase / adenosine deaminase: X809_32635; purine/pyrimidine-nucleoside phosphorylase: X809_07015.
(6) Hypoxanthine => Xanthine. Reaction R01768 or R01769. No gene is listed for this step.
(7) Xanthine => Urate. Reaction R02103 or R02107. No gene is listed for this step.

Reaction sequence 6 (genes listed for only part of it)
(1) GMP => Guanosine. GMP + H2O <=> Guanosine + Orthophosphate (R01227, EC 3.1.3.5). Catalysed by 5'-nucleotidase / UDP-sugar diphosphatase: X809_05540.
(2) Guanosine <=> Guanine. Guanosine + Orthophosphate <=> Guanine + alpha-D-Ribose 1-phosphate (R02147, EC 2.4.2.1). Catalysed by purine-nucleoside phosphorylase: X809_31325; purine-nucleoside phosphorylase: X809_37820; purine-nucleoside/S-methyl-5'-thioadenosine phosphorylase / adenosine deaminase: X809_32635; purine/pyrimidine-nucleoside phosphorylase: X809_07015.
(3) Guanine => Xanthine. Reaction R01676. No gene is listed for this step.
(4) Xanthine => Urate. Reaction R02103 or R02107. No gene is listed for this step.

Further reactions
* D-Ribose 5-phosphate => 5-Phospho-alpha-D-ribose 1-diphosphate. ATP + D-Ribose 5-phosphate <=> AMP + 5-Phospho-alpha-D-ribose 1-diphosphate (R01049, EC 2.7.6.1). Catalysed by ribose-phosphate pyrophosphokinase: X809_00200.
* 1-(5'-Phosphoribosyl)-5-amino-4-imidazolecarboxamide <=> 5-Amino-4-imidazolecarboxyamide. 1-(5'-Phosphoribosyl)-5-amino-4-imidazolecarboxamide + Diphosphate <=> 5-Amino-4-imidazolecarboxyamide + 5-Phospho-alpha-D-ribose 1-diphosphate (R04378, EC 2.4.2.7). Catalysed by adenine phosphoribosyltransferase: X809_35225.
* Adenine => Hypoxanthine. Adenine + H2O <=> Hypoxanthine + Ammonia (R01244, EC 3.5.4.2). Catalysed by adenine deaminase: X809_09695, X809_40440.
* Hypoxanthine => IMP. IMP + Diphosphate <=> Hypoxanthine + 5-Phospho-alpha-D-ribose 1-diphosphate (R01132, EC 2.4.2.8). Catalysed by hypoxanthine phosphoribosyltransferase: X809_00300.
* Adenine <=> Deoxyadenosine. Deoxyadenosine + Orthophosphate <=> Adenine + 2-Deoxy-D-ribose 1-phosphate (R02557, EC 2.4.2.1). Catalysed by purine-nucleoside phosphorylase: X809_31325; purine-nucleoside phosphorylase: X809_37820.
* Deoxyadenosine => dAMP. ATP + Deoxyadenosine <=> ADP + dAMP (R02089, EC 2.7.1.76). Catalysed by deoxyadenosine/deoxycytidine kinase: X809_04240.
* dAMP <=> dADP. ATP + dAMP <=> ADP + dADP (R01547, EC 2.7.4.3). Catalysed by adenylate kinase: X809_38820.
* dAMP <=> Deoxyadenosine. dAMP + H2O <=> Deoxyadenosine + Orthophosphate (R02088, EC 3.1.3.5). Catalysed by 5'-nucleotidase / UDP-sugar diphosphatase: X809_05540.
* Deoxyinosine <=> Hypoxanthine. Deoxyinosine + Orthophosphate <=> Hypoxanthine + 2-Deoxy-D-ribose 1-phosphate (R02748, EC 2.4.2.1). Catalysed by purine-nucleoside phosphorylase: X809_31325; purine-nucleoside phosphorylase: X809_37820.
* AMP <=> Adenine. AMP + Diphosphate <=> Adenine + 5-Phospho-alpha-D-ribose 1-diphosphate (R00190, EC 2.4.2.7). Catalysed by adenine phosphoribosyltransferase: X809_35225.
* Adenosine <=> Adenine. Adenosine + Orthophosphate <=> Adenine + alpha-D-Ribose 1-phosphate (R01561, EC 2.4.2.1). Catalysed by purine-nucleoside phosphorylase: X809_31325; purine-nucleoside phosphorylase: X809_37820; purine-nucleoside/S-methyl-5'-thioadenosine phosphorylase / adenosine deaminase: X809_32635; purine/pyrimidine-nucleoside phosphorylase: X809_07015.
* Xanthine => Xanthosine 5'-phosphate. Xanthosine 5'-phosphate + Diphosphate <=> Xanthine + 5-Phospho-alpha-D-ribose 1-diphosphate (R02142, EC 2.4.2.22, 2.4.2.8). Catalysed by hypoxanthine phosphoribosyltransferase: X809_00300; xanthine phosphoribosyltransferase: X809_09370, X809_41280.
* Xanthosine 5'-phosphate => Xanthosine. Xanthosine 5'-phosphate + H2O <=> Xanthosine + Orthophosphate (R02719, EC 3.1.3.5). Catalysed by 5'-nucleotidase / UDP-sugar diphosphatase: X809_05540.
* Xanthosine <=> Xanthine. Xanthosine + Orthophosphate <=> Xanthine + alpha-D-Ribose 1-phosphate (R02297, EC 2.4.2.1). Catalysed by purine-nucleoside phosphorylase: X809_31325; purine-nucleoside phosphorylase: X809_37820; purine/pyrimidine-nucleoside phosphorylase: X809_07015.
* P1,P4-Bis(5'-adenosyl)tetraphosphate => ADP. P1,P4-Bis(5'-adenosyl)tetraphosphate + H2O <=> 2 ADP (R00125, EC 3.6.1.41). Catalysed by bis(5'-nucleosyl)-tetraphosphatase (symmetrical): X809_33175.
* ATP => dATP. ATP + Formate <=> dATP + CO2 + H2O (R11634, EC 1.1.98.6). Catalysed by ribonucleoside-triphosphate reductase (formate): X809_40380.
* Guanine => GMP. GMP + Diphosphate <=> Guanine + 5-Phospho-alpha-D-ribose 1-diphosphate (R01229, EC 2.4.2.22, 2.4.2.8). Catalysed by hypoxanthine phosphoribosyltransferase: X809_00300; xanthine phosphoribosyltransferase: X809_09370, X809_41280.
* dGTP => dGMP. dGTP + H2O <=> dGMP + Diphosphate (R01855, EC 3.6.1.-). Catalysed by XTP/dITP diphosphohydrolase: X809_35860.
* dGMP <=> Deoxyguanosine. dGMP + H2O <=> Deoxyguanosine + Orthophosphate (R01968, EC 3.1.3.5). Catalysed by 5'-nucleotidase / UDP-sugar diphosphatase: X809_05540.
* Deoxyguanosine <=> dGMP. ATP + Deoxyguanosine <=> ADP + dGMP (R01967, EC 2.7.1.113). Catalysed by deoxyguanosine kinase: X809_04235.
* dGMP <=> dGDP. ATP + dGMP <=> ADP + dGDP (R02090, EC 2.7.4.8). Catalysed by guanylate kinase: X809_31845.
* N6-Succino-2-amino-2'-deoxyadenylate => dZMP. N6-Succino-2-amino-2'-deoxyadenylate <=> dZMP + Fumarate (R12851, EC 4.3.2.2). Catalysed by adenylosuccinate lyase: X809_03770.
* dZMP => dZDP. dZMP + ATP <=> dZDP + ADP (R12852, EC 2.7.4.8). Catalysed by guanylate kinase: X809_31845.
* dZDP => dZTP. dZDP + ATP <=> dZTP + ADP (R12853, EC 2.7.4.6). Catalysed by nucleoside-diphosphate kinase: X809_31005.
* Deoxyguanosine <=> Guanine. Deoxyguanosine + Orthophosphate <=> Guanine + 2-Deoxy-D-ribose 1-phosphate (R01969, EC 2.4.2.1). Catalysed by purine-nucleoside phosphorylase: X809_31325; purine-nucleoside phosphorylase: X809_37820.
* dGTP => Deoxyguanosine. dGTP + H2O <=> Deoxyguanosine + Triphosphate (R01856, EC 3.1.5.1). Catalysed by dGTPase: X809_05750.
* GTP => Guanosine 3'-diphosphate 5'-triphosphate. ATP + GTP <=> AMP + Guanosine 3'-diphosphate 5'-triphosphate (R00429, EC 2.7.6.5). Catalysed by GTP diphosphokinase / guanosine-3',5'-bis(diphosphate) 3'-diphosphatase: X809_35215; GTP pyrophosphokinase: X809_02495, X809_09325, X809_36405.
* Guanosine 3'-diphosphate 5'-triphosphate <=> Guanosine 3',5'-bis(diphosphate). Guanosine 3'-diphosphate 5'-triphosphate + H2O <=> Guanosine 3',5'-bis(diphosphate) + Orthophosphate (R03409, EC 3.6.1.11, 3.6.1.40). Catalysed by exopolyphosphatase / guanosine-5'-triphosphate,3'-diphosphate pyrophosphatase: X809_36545.
* Guanosine 3',5'-bis(diphosphate) <=> GDP. Guanosine 3',5'-bis(diphosphate) + H2O <=> GDP + Diphosphate (R00336, EC 3.1.7.2). Catalysed by GTP diphosphokinase / guanosine-3',5'-bis(diphosphate) 3'-diphosphatase: X809_35215.
* GTP => dGTP. GTP + Formate <=> dGTP + CO2 + H2O (R11633, EC 1.1.98.6). Catalysed by ribonucleoside-triphosphate reductase (formate): X809_40380.
* IDP <=> ITP. ATP + IDP <=> ADP + ITP (R00722, EC 2.7.4.6). Catalysed by nucleoside-diphosphate kinase: X809_31005.
* ITP => IMP. ITP + H2O <=> IMP + Diphosphate (R00720, EC 3.6.1.66). Catalysed by XTP/dITP diphosphohydrolase: X809_35860.
* ADP-ribose => D-Ribose 5-phosphate. ADP-ribose + H2O <=> AMP + D-Ribose 5-phosphate (R01054, EC 3.6.1.13, 3.6.1.-). Catalysed by ADP-ribose diphosphatase: X809_31355.
* alpha-D-Ribose 1-phosphate <=> D-Ribose 5-phosphate (R01057, EC 5.4.2.2, 5.4.2.7). Catalysed by phosphoglucomutase: X809_39715; phosphopentomutase: X809_37825.
* XTP => Xanthosine 5'-phosphate. XTP + H2O <=> Xanthosine 5'-phosphate + Diphosphate (R02720, EC 3.6.1.66). Catalysed by XTP/dITP diphosphohydrolase: X809_35860.
* dIDP <=> dITP. ATP + dIDP <=> ADP + dITP (R03530, EC 2.7.4.6). Catalysed by nucleoside-diphosphate kinase: X809_31005.
* dITP => 2'-Deoxyinosine 5'-phosphate. dITP + H2O <=> 2'-Deoxyinosine 5'-phosphate + Diphosphate (R03531, EC 3.6.1.66). Catalysed by XTP/dITP diphosphohydrolase: X809_35860.
* 2',3'-Cyclic AMP => 3'-AMP. 2',3'-Cyclic AMP + H2O <=> 3'-AMP (R03537, EC 3.1.4.16). Catalysed by 2',3'-cyclic-nucleotide 2'-phosphodiesterase / 3'-nucleotidase: X809_01945, cpdB (X809_22950); 2',3'-cyclic-nucleotide 2'-phosphodiesterase: X809_10600.
* 3'-AMP => Adenosine. 3'-AMP + H2O <=> Adenosine + Orthophosphate (R01562, EC 3.1.3.6). Catalysed by 2',3'-cyclic-nucleotide 2'-phosphodiesterase / 3'-nucleotidase: X809_01945, cpdB.
* 2',3'-Cyclic GMP => Guanosine 3'-phosphate. 2',3'-Cyclic GMP + H2O <=> Guanosine 3'-phosphate (R05135, EC 3.1.4.16). Catalysed by 2',3'-cyclic-nucleotide 2'-phosphodiesterase / 3'-nucleotidase: X809_01945, cpdB; 2',3'-cyclic-nucleotide 2'-phosphodiesterase: X809_10600.
* Guanosine 3'-phosphate => Guanosine. Guanosine 3'-phosphate + H2O <=> Guanosine + Orthophosphate (R02148, EC 3.1.3.6). Catalysed by 2',3'-cyclic-nucleotide 2'-phosphodiesterase / 3'-nucleotidase: X809_01945, cpdB.
* Sulfate => Adenylyl sulfate. ATP + Sulfate <=> Diphosphate + Adenylyl sulfate (R00529, EC 2.7.7.4). Catalysed by sulfate adenylyltransferase: sat (X809_38455).
* Adenylyl sulfate => 3'-Phosphoadenylyl sulfate. ATP + Adenylyl sulfate <=> ADP + 3'-Phosphoadenylyl sulfate (R00509, EC 2.7.1.25). Catalysed by adenylylsulfate kinase: X809_29355.

Compounds on the reference map, across all species
ATP; ADP; CO2; Ammonia; AMP; GDP; Glycine; DNA; GTP; RNA; Glyoxylate; 3'-Phosphoadenylyl sulfate; Adenosine 3',5'-bisphosphate; Sulfate; L-Glutamine; ITP; Urea; IDP; D-Ribose 5-phosphate; 5-Phospho-alpha-D-ribose 1-diphosphate; IMP; dATP; GMP; Adenine; Carbamoyl phosphate; dADP; Oxalate; Adenosine; Adenylyl sulfate; Guanine; Hypoxanthine; dGTP; HCO3-; Inosine; ADP-ribose; Deoxyguanosine; dAMP; dGDP; dGMP; Urate; Xanthine; Guanosine; Allantoate; Deoxyadenosine; 3',5'-Cyclic AMP; (S)-Ureidoglycolate; alpha-D-Ribose 1-phosphate; Xanthosine 5'-phosphate; XTP; Oxalureate; 3',5'-Cyclic GMP; Guanosine 3',5'-bis(diphosphate); P1,P4-Bis(5'-adenosyl)tetraphosphate; P1,P4-Bis(5'-guanosyl) tetraphosphate; dIDP; dITP; 3'-AMP; Oxamate; Xanthosine; (S)-Ureidoglycine; (R)(-)-Allantoin; (S)-Allantoin; 2',3'-Cyclic AMP; N-Formiminoglycine; 5-Phosphoribosylamine; Aminoimidazole ribotide; Adenosine tetraphosphate; Inosine 5'-tetraphosphate; N6-(1,2-Dicarboxyethyl)-AMP; 5'-Phosphoribosylglycinamide; 5-Amino-4-imidazolecarboxyamide; 5'-Phosphoribosyl-N-formylglycinamide; P1,P4-Bis(5'-xanthosyl) tetraphosphate; Guanosine 3'-diphosphate 5'-triphosphate; 2-(Formamido)-N1-(5'-phosphoribosyl)acetamidine; 1-(5'-Phosphoribosyl)-5-amino-4-imidazolecarboxamide; 1-(5'-Phosphoribosyl)-5-formamido-4-imidazolecarboxamide; 1-(5-Phospho-D-ribosyl)-5-amino-4-imidazolecarboxylate; 1-(5'-Phosphoribosyl)-5-amino-4-(N-succinocarboxamide)-imidazole; 5-Aminoimidazole; Deoxyinosine; Urate-3-ribonucleoside; 5-Ureido-4-imidazole carboxylate; 5-Amino-4-imidazole carboxylate; Acetyl adenylate; Guanosine 3'-phosphate; 2',3'-Cyclic GMP; Imidazolone; 2'-Deoxyinosine 5'-phosphate; P1,P3-Bis(5'-adenosyl) triphosphate; 5'-Benzoylphosphoadenosine; 5'-Butyrylphosphoinosine; 5-Hydroxyisourate; 5-Hydroxy-2-oxo-4-ureido-2,5-dihydro-1H-imidazole-5-carboxylate; 5-Carboxyamino-1-(5-phospho-D-ribosyl)imidazole; N6-Succino-2-amino-2'-deoxyadenylate; dZMP; dZDP; dZTP; 8-Hydroxyadenine; 2,8-Dihydroxyadenine

This pathway is Purine metabolism - Paenibacillus polymyxa CR1.
KEGG pathway ppol00230
Class: Metabolism > Nucleotide metabolism

Modules complete in this genome
* De novo purine biosynthesis, PRPP + glutamine => IMP (M00048)
* Adenine ribonucleotide biosynthesis, IMP => ADP,ATP (M00049)
* Deoxyribonucleotide biosynthesis, ADP/GDP/CDP/UDP => dATP/dGTP/dCTP/dUTP (M00053)
* PRPP biosynthesis, ribose-5P => PRPP (M00005)

Related pathways
* Pentose phosphate pathway; Arginine biosynthesis; Alanine, aspartate and glutamate metabolism; Glycine, serine and threonine metabolism; Histidine metabolism; Glyoxylate and dicarboxylate metabolism; Thiamine metabolism; Riboflavin metabolism; Folate biosynthesis
